Abscisate biosynthesis in Musa acuminata subsp. malaccensis

Class: Plant hormone biosynthesis. Proteins placed by automatic annotation (unreviewed entries).

Member: zeaxanthin epoxidase (EC 1.14.15.21). Genes: Ma07_g20270 (A0A804JXR7)
  all-trans-zeaxanthin + 4 reduced [2Fe-2S]-[ferredoxin] + 2 O2 + 4 H(+) = all-trans-violaxanthin + 4 oxidized [2Fe-2S]-[ferredoxin] + 2 H2O [RHEA:32443]
